Organism: Gossypium hirsutum
Source: MapMan bin assignment (PLAZA 5.0)

CDP-ethanolamine pathway (27):
Gohir.A01G082001, Gohir.A01G197700, Gohir.A02G000600, Gohir.A02G064701, Gohir.A04G144900, Gohir.A05G242800, Gohir.A06G057000, Gohir.A07G035300, Gohir.A08G080800, Gohir.A08G239100, Gohir.A11G170701, Gohir.A13G092200, Gohir.A13G207600, Gohir.D01G187900, Gohir.D02G000900, Gohir.D04G189400, Gohir.D05G244300, Gohir.D05G275900, Gohir.D05G307500, Gohir.D06G055300, Gohir.D06G119465, Gohir.D07G039300, Gohir.D08G090900, Gohir.D08G259800, Gohir.D11G146832,
Gohir.D13G089125, Gohir.D13G212100

Extramitochondrial phosphatidylserine decarboxylation pathway (2):
Gohir.A12G013800, Gohir.D12G014500

Mitochondrial phosphatidylserine decarboxylation pathway (16):
Gohir.A05G068300, Gohir.D05G071300, Gohir.D08G019500, Gohir.A13G119200, Gohir.A03G007500, Gohir.A07G021200, Gohir.A12G091122, Gohir.A08G009400, Gohir.D13G123000, Gohir.D07G020900, Gohir.D12G094600, Gohir.D03G163500, Gohir.D13G122900, Gohir.A11G198900, Gohir.D11G225200, Gohir.A13G119100

Acyltransferase (10):
Gohir.A01G117200, Gohir.A05G260100, Gohir.A06G011600, Gohir.A11G083800, Gohir.A12G102800, Gohir.D01G105300, Gohir.D05G262000, Gohir.D06G009000, Gohir.D11G088000, Gohir.D12G106000

MapMan bin: Lipid metabolism > glycerolipid biosynthesis > phosphatidylethanolamine
Identifier: 5.2.4
Parent bin: Lipid metabolism > glycerolipid biosynthesis
Child terms with annotated genes: Lipid metabolism > glycerolipid biosynthesis > phosphatidylethanolamine > CDP-ethanolamine pathway (27); Lipid metabolism > glycerolipid biosynthesis > phosphatidylethanolamine > extramitochondrial phosphatidylserine decarboxylation pathway (2); Lipid metabolism > glycerolipid biosynthesis > phosphatidylethanolamine > mitochondrial phosphatidylserine decarboxylation pathway (16); Lipid metabolism > glycerolipid biosynthesis > phosphatidylethanolamine > lyso-phosphatidylethanolamine acyltransferase (LPEAT) (10)
